L-arginine degradation via ADI pathway in Paractinoplanes abujensis

Class: Amino-acid degradation. Proteins placed by automatic annotation (unreviewed entries).

Sub-pathway: carbamoyl phosphate from L-arginine
Step 1 of 2: arginine deiminase (EC 3.5.3.6). Genes: arcA (BKA14_006321, A0A7W7G3C3)
  L-arginine + H2O = L-citrulline + NH4(+) [RHEA:19597]
